Organism: Candidatus Promineifilum breve Cfx-K, genome GCF_900066015.1 (Chloroflexota); 1 of 2 orthologous groups of one pathway present.

- AsnB, Asparagine synthetase B (glutamine-hydrolyzing) (COG0367; EC 6.3.5.4): CFX0092_RS10895 (WP_095043558.1, 623 aa), CFX0092_RS10910 (WP_095043561.1, 615 aa), CFX0092_RS18535 (WP_095045152.1, 587 aa)
Not found in this genome: AsnA (COG2502)

Pathway or system: Asparagine biosynthesis.
